MapMan bin: Cytoskeleton organisation > plastid movement > actin filament reorganisation factor (JAC1)
Species: Petunia axillaris
Database: MapMan bin assignment (PLAZA 5.0)
Identifier: 20.5.6
Parent bin: Cytoskeleton organisation > plastid movement

Genes assigned to this bin (1):
- Peaxi162Scf00057g00427
